Organism: Pseudoduganella aquatica. Proteins placed by automatic annotation (unreviewed entries).

Sub-pathway: L-histidine from 5-phospho-alpha-D-ribose 1-diphosphate
Step 1 of 9: ATP phosphoribosyltransferase (EC 2.4.2.17). Genes: hisG (GTP77_01565, A0A7X4H953)
  1-(5-phospho-beta-D-ribosyl)-ATP + diphosphate = 5-phospho-alpha-D-ribose 1-diphosphate + ATP [RHEA:18473]
Step 2 of 9: phosphoribosyl-ATP diphosphatase (EC 3.6.1.31). Genes: hisE (GTP77_01610, A0A7X4H797)
  1-(5-phospho-beta-D-ribosyl)-ATP + H2O = 1-(5-phospho-beta-D-ribosyl)-5'-AMP + diphosphate + H(+) [RHEA:22828]
Step 3 of 9: phosphoribosyl-AMP cyclohydrolase (EC 3.5.4.19); phosphoribosyl-ATP diphosphatase (EC 3.6.1.31). Genes: hisI (GTP77_01605, A0A7X4KKH4)
  1-(5-phospho-beta-D-ribosyl)-5'-AMP + H2O = 1-(5-phospho-beta-D-ribosyl)-5-[(5-phospho-beta-D-ribosylamino)methylideneamino]imidazole-4-carboxamide [RHEA:20049]
  1-(5-phospho-beta-D-ribosyl)-ATP + H2O = 1-(5-phospho-beta-D-ribosyl)-5'-AMP + diphosphate + H(+) [RHEA:22828]
Step 4 of 9: 1-(5-phosphoribosyl)-5-[(5-phosphoribosylamino)methylideneamino]imidazole-4-carboxamide isomerase (EC 5.3.1.16). Genes: hisA (GTP77_01595, A0A7X4KLG4)
  1-(5-phospho-beta-D-ribosyl)-5-[(5-phospho-beta-D-ribosylamino)methylideneamino]imidazole-4-carboxamide = 5-[(5-phospho-1-deoxy-D-ribulos-1-ylimino)methylamino]-1-(5-phospho-beta-D-ribosyl)imidazole-4-carboxamide [RHEA:15469]
Step 5 of 9: imidazole glycerol-phosphate synthase (EC 4.3.2.10). Genes: hisF (GTP77_01600, A0A7X4KKF4)
  5-[(5-phospho-1-deoxy-D-ribulos-1-ylimino)methylamino]-1-(5-phospho-beta-D-ribosyl)imidazole-4-carboxamide + L-glutamine = D-erythro-1-(imidazol-4-yl)glycerol 3-phosphate + 5-amino-1-(5-phospho-beta-D-ribosyl)imidazole-4-carboxamide + L-glutamate + H(+) [RHEA:24793]
Step 5 of 9: imidazole glycerol-phosphate synthase (EC 4.3.2.10); glutaminase (EC 3.5.1.2). Genes: hisH (GTP77_01590, A0A7X4KKS6)
  5-[(5-phospho-1-deoxy-D-ribulos-1-ylimino)methylamino]-1-(5-phospho-beta-D-ribosyl)imidazole-4-carboxamide + L-glutamine = D-erythro-1-(imidazol-4-yl)glycerol 3-phosphate + 5-amino-1-(5-phospho-beta-D-ribosyl)imidazole-4-carboxamide + L-glutamate + H(+) [RHEA:24793]
  L-glutamine + H2O = L-glutamate + NH4(+) [RHEA:15889]
Step 6 of 9: imidazoleglycerol-phosphate dehydratase (EC 4.2.1.19). Genes: hisB (GTP77_01585, A0A7X4KJG9)
  D-erythro-1-(imidazol-4-yl)glycerol 3-phosphate = 3-(imidazol-4-yl)-2-oxopropyl phosphate + H2O [RHEA:11040]
Step 7 of 9: histidinol-phosphate transaminase (EC 2.6.1.9). Genes: hisC (GTP77_01580, A0A7X4H888), hisC (GTP77_11915, A0A7X4HB71)
  L-histidinol phosphate + 2-oxoglutarate = 3-(imidazol-4-yl)-2-oxopropyl phosphate + L-glutamate [RHEA:23744]
Step 9 of 9: histidinol dehydrogenase (EC 1.1.1.23). Genes: hisD (GTP77_01570, A0A7X4H795)
  L-histidinol + 2 NAD(+) + H2O = L-histidine + 2 NADH + 3 H(+) [RHEA:20641]

Not placed at a step:
Other members. Genes: hisZ (GTP77_26460, A0A7X4KP05)

Pathway: L-histidine biosynthesis (amino-acid biosynthesis) in Pseudoduganella aquatica.
